A KEGG organism pathway
Organism: Bordetella hinzii (Prokaryotes > Bacteria > Betaproteobacteria > Bordetella)
The steps and any description are KEGG's general ones. This genome's genes are matched to them by orthology.

Reaction sequence 1:
(1) L-Glutamate => L-Glutamyl-tRNA(Glu). tRNA(Glu) + L-Glutamate + ATP <=> L-Glutamyl-tRNA(Glu) + Diphosphate + AMP (R05578, EC 6.1.1.17). Catalysed by glutamyl-tRNA synthetase: gltX (ACR54_04097).
(2) L-Glutamyl-tRNA(Glu) => (S)-4-Amino-5-oxopentanoate. L-Glutamyl-tRNA(Glu) + NADPH + H+ <=> (S)-4-Amino-5-oxopentanoate + tRNA(Glu) + NADP+ (R04109, EC 1.2.1.70). Catalysed by glutamyl-tRNA reductase: hemA (ACR54_00354).
(3) (S)-4-Amino-5-oxopentanoate => 5-Aminolevulinate. 5-Aminolevulinate <=> (S)-4-Amino-5-oxopentanoate (R02272, EC 5.4.3.8). Catalysed by glutamate-1-semialdehyde 2,1-aminomutase: hemL1 (ACR54_00626), fumI (ACR54_02534), hemL (ACR54_04135).
(4) 5-Aminolevulinate => Porphobilinogen. 2 5-Aminolevulinate <=> Porphobilinogen + 2 H2O (R00036, EC 4.2.1.24). Catalysed by porphobilinogen synthase: hemB (ACR54_00072).
(5) Porphobilinogen => Hydroxymethylbilane. 4 Porphobilinogen + H2O <=> Hydroxymethylbilane + 4 Ammonia (R00084, EC 2.5.1.61). Catalysed by hydroxymethylbilane synthase: hemC (ACR54_01763).
(6) Hydroxymethylbilane => Uroporphyrinogen III. Hydroxymethylbilane <=> Uroporphyrinogen III + H2O (R03165, EC 4.2.1.75). Catalysed by uroporphyrinogen-III synthase: hemD (ACR54_01764).
(7) Uroporphyrinogen III => Coproporphyrinogen III. Uroporphyrinogen III <=> Coproporphyrinogen III + 4 CO2 (R03197, EC 4.1.1.37). Catalysed by uroporphyrinogen decarboxylase: hemE (ACR54_04320).
(8) Coproporphyrinogen III => Protoporphyrinogen IX. Coproporphyrinogen III + Oxygen <=> Protoporphyrinogen IX + 2 CO2 + 2 H2O (R03220, EC 1.3.3.3). Catalysed by coproporphyrinogen III oxidase: hemF (ACR54_02968). Alternatively: Coproporphyrinogen III + 2 S-Adenosyl-L-methionine <=> Protoporphyrinogen IX + 2 CO2 + 2 L-Methionine + 2 5'-Deoxyadenosine (R06895, EC 1.3.98.3). Catalysed by oxygen-independent coproporphyrinogen III oxidase: hemN_1 (ACR54_01882).
(9) Protoporphyrinogen IX => Protoporphyrin. Protoporphyrinogen IX + 3 Acceptor <=> Protoporphyrin + 3 Reduced acceptor (R12605, EC 1.3.99.-). Catalysed by protoporphyrinogen IX oxidase: ACR54_03244, ACR54_04173.
(10) Protoporphyrin => Heme. Protoporphyrin + Fe2+ <=> Heme + 2 H+ (R00310, EC 4.98.1.1). Catalysed by protoporphyrin/coproporphyrin ferrochelatase: hemH (ACR54_01011).

Reaction sequence 2:
(1) L-Glutamyl-tRNA(Glu) => (S)-4-Amino-5-oxopentanoate. Reaction R04109 (hemA), as in step 2 of reaction sequence 1.
(2) (S)-4-Amino-5-oxopentanoate => 5-Aminolevulinate. Reaction R02272 (hemL1, fumI, hemL), as in step 3 of reaction sequence 1.
(3) 5-Aminolevulinate => Porphobilinogen. Reaction R00036 (hemB), as in step 4 of reaction sequence 1.
(4) Porphobilinogen => Hydroxymethylbilane. Reaction R00084 (hemC), as in step 5 of reaction sequence 1.
(5) Hydroxymethylbilane => Uroporphyrinogen III. Reaction R03165 (hemD), as in step 6 of reaction sequence 1.
(6) Uroporphyrinogen III => Precorrin 2. 2 S-Adenosyl-L-methionine + Uroporphyrinogen III <=> 2 S-Adenosyl-L-homocysteine + Precorrin 2 (R03194, EC 2.1.1.107). Catalysed by uroporphyrin-III C-methyltransferase / precorrin-2 dehydrogenase / sirohydrochlorin ferrochelatase: cysG (ACR54_01483); uroporphyrin-III C-methyltransferase: sumT (ACR54_04039); uroporphyrin-III C-methyltransferase: hemX (ACR54_01765).
(7) Precorrin 2 => Sirohydrochlorin. Precorrin 2 + NAD+ <=> Sirohydrochlorin + NADH + H+ (R03947, EC 1.3.1.76). Catalysed by uroporphyrin-III C-methyltransferase / precorrin-2 dehydrogenase / sirohydrochlorin ferrochelatase: cysG.
(8) Sirohydrochlorin => Siroheme. Siroheme + 2 H+ <=> Fe2+ + Sirohydrochlorin (R02864, EC 4.99.1.4). Catalysed by uroporphyrin-III C-methyltransferase / precorrin-2 dehydrogenase / sirohydrochlorin ferrochelatase: cysG.

Further reactions:
- Cob(II)yrinate a,c diamide => Adenosyl cobyrinate a,c diamide. 2 ATP + 2 Cob(II)yrinate a,c diamide + [Reduced NADPH---hemoprotein reductase] <=> 2 Triphosphate + 2 Adenosyl cobyrinate a,c diamide + [Oxidized NADPH---hemoprotein reductase] (R12184, EC 2.5.1.17). Catalysed by cob(I)alamin adenosyltransferase: yvqK (ACR54_00162).
- Coproporphyrin III => Fe-coproporphyrin III. Fe-coproporphyrin III + 2 H+ <=> Coproporphyrin III + Fe2+ (R11329, EC 4.99.1.9). Catalysed by protoporphyrin/coproporphyrin ferrochelatase: hemH.
- Cob(I)yrinate a,c diamide => Adenosyl cobyrinate a,c diamide. Cob(I)yrinate a,c diamide + ATP <=> Adenosyl cobyrinate a,c diamide + Triphosphate (R05220, EC 2.5.1.17). Catalysed by cob(I)alamin adenosyltransferase: yvqK.
- Uroporphyrinogen I => Coproporphyrinogen I. Uroporphyrinogen I <=> Coproporphyrinogen I + 4 CO2 (R04972, EC 4.1.1.37). Catalysed by uroporphyrinogen decarboxylase: hemE.
- Fe2+ => Fe3+. Oxygen + 4 Fe2+ + 4 H+ <=> 4 Fe3+ + 2 H2O (R00078, EC 1.16.3.1). Catalysed by bacterioferritin: bfr (ACR54_04531).
- Heme => Heme O. Heme + H2O + trans,trans-Farnesyl diphosphate <=> Heme O + Diphosphate (R07411, EC 2.5.1.141). Catalysed by heme o synthase: ctaB (ACR54_04459).
- Heme O => Heme A. Heme O + H2O + 2 Acceptor <=> Heme A + 2 Reduced acceptor (R07412, EC 1.17.99.9). Catalysed by heme a synthase: ctaA (ACR54_04460).
- Cob(I)alamin => Cobamide coenzyme. ATP + Cob(I)alamin <=> Triphosphate + Cobamide coenzyme (R01492, EC 2.5.1.17). Catalysed by cob(I)alamin adenosyltransferase: yvqK.
- Cobinamide => Adenosyl cobinamide. ATP + Cobinamide <=> Triphosphate + Adenosyl cobinamide (R07268, EC 2.5.1.17). Catalysed by cob(I)alamin adenosyltransferase: yvqK.

Compounds on the reference map, across all species:
L-Glutamate; Heme; Glycine; L-Threonine; Cobamide coenzyme; 5-Aminolevulinate; Bilirubin; Biliverdin; Cytochrome c; Cob(II)alamin; Siroheme; Cob(I)alamin; Porphobilinogen; Aquacob(III)alamin; Hydroxymethylbilane; Uroporphyrinogen III; Protoporphyrinogen IX; Hemoglobin; Chlorophyllide; Protoporphyrin; Precorrin 2; Uroporphyrin III; 4,5-Dioxopentanoate; Cyanocobalamin; Protochlorophyllide; L-Glutamyl-tRNA(Glu); Transferrin[Fe(II)]2; Dimethylbenzimidazole; Transferrin[Fe(III)]2; (R)-1-Aminopropan-2-ol; Coproporphyrinogen III; Aminoimidazole ribotide; Magnesium protoporphyrin; (S)-4-Amino-5-oxopentanoate; D-1-Aminopropan-2-ol O-phosphate; Magnesium protoporphyrin monomethyl ester; N1-(5-Phospho-alpha-D-ribosyl)-5,6-dimethylbenzimidazole; Chlorophyll a; Chlorophyll b; Uroporphyrinogen I; Uroporphyrin I; Coproporphyrinogen I; Coproporphyrin I; Coproporphyrin III; Precorrin 3A; Cobyrinate; Cobinamide; alpha-Ribazole; Coenzyme F430; Sirohydrochlorin; Apoferritin; Apotransferrin; Oxyhemoglobin; Myoglobin; Cytochrome a; Catalase; Peroxidase; (3Z)-Phycocyanobilin; Bilirubin beta-diglucuronide; L-Urobilinogen; I-Urobilinogen; D-Urobilinogen; L-Urobilin; Urobilin; D-Urobilin; Pheophytin a; Bacteriopheophytin; (3Z)-Phycoerythrobilin; (3Z)-Phytochromobilin; Precorrin 6Y; Precorrin 6X; Hydrogenobyrinate; Precorrin 3B; Precorrin 4; Precorrin 8X; Precorrin 5; Hydrogenobyrinate a,c diamide; Cob(II)yrinate a,c diamide; Cob(I)yrinate a,c diamide; Adenosyl cobyrinate a,c diamide; Adenosyl cobyrinate hexaamide; Adenosyl cobinamide; Adenosyl cobinamide phosphate; Adenosine-GDP-cobinamide; Bacteriochlorophyll a; Bacteriochlorophyll b; Cobalt-sirohydrochlorin; Cobalt-precorrin 4; Cobalt-precorrin 6; Cobalt-dihydro-precorrin 6; Cobalt-precorrin 8; 15,16-Dihydrobiliverdin; 13(1)-Hydroxy-magnesium-protoporphyrin IX 13-monomethyl ester; 13(1)-Oxo-magnesium-protoporphyrin IX 13-monomethyl ester; Divinylprotochlorophyllide; Divinyl chlorophyllide a; Divinylchlorophyll a; Zn-Bacteriochlorophyll a; L-Threonine O-3-phosphate; Fe2+; Fe3+; Heme A; Heme O; Cobalt-precorrin 5A; Cobalt-precorrin 5B; Cobalt-precorrin 7; 7(1)-Hydroxychlorophyllide a; Chlorophyllide b; Cobalt-factor III; Pheophorbide a; Red chlorophyll catabolite; Pyropheophorbide a; Primary fluorescent chlorophyll catabolite; 7(1)-Hydroxychlorophyll a; 3-Vinylbacteriochlorophyllide a; 3-Hydroxyethylbacteriochlorophyllide a; 3-Hydroxyethylchlorophyllide a; Bacteriochlorophyllide a; Bacteriochlorophyllide b; 8-Ethyl-12-methyl-3-vinylbacteriochlorophyllide d; Bacteriochlorophyllide d; Bacteriochlorophyllide c; Bacteriochlorophyll d; Bacteriochlorophyll c; Ferritin; 5-Oxo-delta-bilirubin; Geranylgeranyl bacteriochlorophyllide a; Fe-coproporphyrin III; 8,12-Diethyl-3-vinylbacteriochlorophyllide d; 12-Ethyl-8-propyl-3-vinylbacteriochlorophyllide d; 12-Ethyl-8-isobutyl-3-vinylbacteriochlorophyllide d; 8-Ethyl-12-methylbacteriochlorophyllide d; 8,12-Diethylbacteriochlorophyllide d; 12-Ethyl-8-propylbacteriochlorophyllide d; 12-Ethyl-8-isobutylbacteriochlorophyllide d; Geranylgeranyl bacteriochlorophyllide b; Nickel-sirohydrochlorin; Nickel-sirohydrochlorin a,c-diamide; 15,17(3)-Seco-F430-17(3)-acid; Bacteriochlorophyllide e; Biliverdin-IX-delta; Biliverdin-IX-beta; 5-Hydroxybenzimidazole; 12,18-Didecarboxysiroheme; Dihydro-heme d1; Heme d1; 5-Methoxybenzimidazole; 5-Methoxy-6-methylbenzimidazole

The pathway described above: Porphyrin metabolism - Bordetella hinzii
KEGG pathway bhz00860
Class: Metabolism > Metabolism of cofactors and vitamins

Porphyrins are a group of chemical compounds with the backbone ring structure consisting of four linked pyrrole units. Metal complexes of porphyrins, as well as those of corrinoids with the one-carbon shorter ring structure, play important biological roles. They include iron-containing heme, magnesium-containing chlorophyll, nickel-containing coenzyme F430 and cobalt-containing cobamide (such as vitamin B12 coenzyme) as shown in this map.

Modules complete in this genome:
- Heme biosynthesis, plants and bacteria, glutamate => heme (M00121)
- Siroheme biosynthesis, glutamyl-tRNA => siroheme (M00846)

Related pathways:
- Purine metabolism; Alanine, aspartate and glutamate metabolism; Glycine, serine and threonine metabolism; Riboflavin metabolism
